Organism: Stachybotrys elegans. Proteins placed by automatic annotation (unreviewed entries).

Sub-pathway: L-valine from pyruvate
Step 1 of 4: acetolactate synthase (EC 2.2.1.6). Genes: B0I35DRAFT_426675 (A0A8K0T198)
  2 pyruvate + H(+) = (2S)-2-acetolactate + CO2 [RHEA:25249]
Step 2 of 4: ketol-acid reductoisomerase (NADP(+)) (EC 1.1.1.86); ketol-acid reductoisomerase [NAD(P)(+)] (EC 1.1.1.383). Genes: B0I35DRAFT_347176 (A0A8K0T3S7)
  (2R)-2,3-dihydroxy-3-methylbutanoate + NADP(+) = (2S)-2-acetolactate + NADPH + H(+) [RHEA:22068]
  (2R,3R)-2,3-dihydroxy-3-methylpentanoate + NADP(+) = (S)-2-ethyl-2-hydroxy-3-oxobutanoate + NADPH + H(+) [RHEA:13493]
Step 3 of 4: dihydroxy-acid dehydratase (EC 4.2.1.9). Genes: B0I35DRAFT_440201 (A0A8K0SMB6)
  (2R)-2,3-dihydroxy-3-methylbutanoate = 3-methyl-2-oxobutanoate + H2O [RHEA:24809]
  (2R,3R)-2,3-dihydroxy-3-methylpentanoate = (S)-3-methyl-2-oxopentanoate + H2O [RHEA:27694]

Not placed at a step:
Other members. Genes: B0I35DRAFT_477650 (A0A8K0SZP6)

Pathway: L-valine biosynthesis (amino-acid biosynthesis) in Stachybotrys elegans.
